A KEGG organism pathway
Organism: Acromyrmex echinatior (Panamanian leafcutter ant) (Eukaryotes > Animals > Insects > Hymenoptera)
Genes are placed on KEGG's reference pathway by orthology. The organism may not use every step.

Reactions:
  Lc3Cer => Lc4Cer. UDP-D-galactose + Lc3Cer <=> UDP + Lc4Cer (R06006, EC 2.4.1.86). Catalysed by beta-1,3-galactosyltransferase 1: 105143964.
  Lc4Cer => IV2Fuc-Lc4Cer. GDP-L-fucose + Lc4Cer <=> GDP + IV2Fuc-Lc4Cer (R06156, EC 2.4.1.69). Catalysed by galactoside 2-L-fucosyltransferase 1/2: 105148166.
  (Gal)3 (Glc)1 (GlcNAc)1 (Cer)1 => Type IB glycolipid. GDP-L-fucose + G00038 <=> GDP + Type IB glycolipid (R06170, EC 2.4.1.69). Catalysed by galactoside 2-L-fucosyltransferase 1/2: 105148166.
  nLc6Cer => VI2Fuc-nLc6. GDP-L-fucose + nLc6Cer <=> GDP + VI2Fuc-nLc6 (R06035, EC 2.4.1.69). Catalysed by galactoside 2-L-fucosyltransferase 1/2: 105148166.
  IV3Gala-nLc4-Cer => Type II B antigen. GDP-L-fucose + IV3Gala-nLc4-Cer <=> GDP + Type II B antigen (R06027, EC 2.4.1.-). Catalysed by galactoside 2-L-fucosyltransferase 1/2: 105148166.
  Paragloboside => IV2Fuc-nLc4Cer. GDP-L-fucose + Paragloboside <=> GDP + IV2Fuc-nLc4Cer (R06024, EC 2.4.1.69). Catalysed by galactoside 2-L-fucosyltransferase 1/2: 105148166.
  Paragloboside => IV4Gala-nLc4-Cer. UDP-D-galactose + Paragloboside <=> UDP + IV4Gala-nLc4-Cer (R11375, EC 2.4.1.228). Catalysed by lactosylceramide 4-alpha-galactosyltransferase: 105145775.
  Gal-TypeIIA glycolipid => Type IIIH glycolipid. GDP-L-fucose + Gal-TypeIIA glycolipid <=> GDP + Type IIIH glycolipid (R06031, EC 2.4.1.69). Catalysed by galactoside 2-L-fucosyltransferase 1/2: 105148166.
  (Gal)4 (GalNAc)1 (Glc)1 (GlcNAc)2 (LFuc)1 (Cer)1 => (Gal)4 (GalNAc)1 (Glc)1 (GlcNAc)2 (LFuc)2 (Cer)1. GDP-L-fucose + G00073 <=> GDP + G00074 (R06041, EC 2.4.1.69). Catalysed by galactoside 2-L-fucosyltransferase 1/2: 105148166.
  GDP-L-fucose + iso-nLc8Cer <=> GDP + Monofucosyllactoisooctaosylceramide (R06085, EC 2.4.1.69). Catalysed by galactoside 2-L-fucosyltransferase 1/2: 105148166.
  GDP-L-fucose + Monofucosyllactoisooctaosylceramide <=> GDP + G00079 (R06086, EC 2.4.1.69). Catalysed by galactoside 2-L-fucosyltransferase 1/2: 105148166.
  GDP-L-fucose + iso-nLc8Cer <=> GDP + Monofucosyllactoisooctaosylceramide (R06089, EC 2.4.1.69). Catalysed by galactoside 2-L-fucosyltransferase 1/2: 105148166.
  GDP-L-fucose + Monofucosyllactoisooctaosylceramide <=> GDP + G00079 (R06090, EC 2.4.1.69). Catalysed by galactoside 2-L-fucosyltransferase 1/2: 105148166.

The pathway described above: Glycosphingolipid biosynthesis - lacto and neolacto series - Acromyrmex echinatior (Panamanian leafcutter ant)
KEGG pathway aec00601
Class: Metabolism > Glycan biosynthesis and metabolism
